One subsystem of ecModel_batch (Yeast-Species-GEMs, ec_Zygosaccharomyces_rouxii_GEM), a genome-scale metabolic model of Zygosaccharomyces rouxii: 3 reactions and 3 genes.

1. 2-aceto-2-hydroxybutanoate synthase, EC 2.2.1.6
   2-oxobutanoate + H+ + pyruvate → (S)-2-acetyl-2-hydroxybutanoate + CO2  (mitochondrion)
   Genes: (C5E4D3_ZYGRC and C5E1C9_ZYGRC) or C5E1C9_ZYGRC

2. acetolactate synthase, EC 2.2.1.6
   H+ + 2 pyruvate → 2-acetyllactic acid + CO2  (mitochondrion)
   Genes: (C5E4D3_ZYGRC and C5E1C9_ZYGRC) or C5E1C9_ZYGRC

3. 3-isopropylmalate dehydrogenase (No1)
   (2R,3S)-3-isopropylmalate + NAD + 3.0694e-05 prot_Q96WI0 → (2S)-2-isopropyl-3-oxosuccinate + H+ + NADH  (cytoplasm)
   Genes: LEU3

Subsystem: C5-Branched dibasic acid metabolism